Organism: Beta vulgaris subsp. vulgaris
Source: MapMan bin assignment (MapMan store resource 534)

Genes assigned to this bin (3):
- bv5_121580_mith
- bv9_222130_rhud
- bv6_153940_pmpo

MapMan bin: RNA biosynthesis > RNA polymerase I-dependent transcription > transcription initiation factor (CCG/MEE12)
Identifier: 15.2.3
Parent bin: RNA biosynthesis > RNA polymerase I-dependent transcription
